Organism: Rattus norvegicus (translated from human by orthology)
Evidence: text mining, prediction, high-throughput screens or automatic expansion of pathway diagrams; not curated as such by hand

Text-mined or predicted regulation:
E2f4 regulates transcription of [this gene product] [HTRIdb, PAZAR, DoRothEA confidence D; PMID 17531812]
Transcription factors without a cited paper, each regulates transcription of [this gene product]: A0A8I5ZMQ8, Ets1, Prdm14, Spi1 [PAZAR, DoRothEA confidence D]; A0A8I5ZPH2 [ReMap, DoRothEA confidence D]; Foxa1 [HOCOMOCO, PAZAR, DoRothEA confidence C]; Jund, Sp2 [ENCODE-proximal]; Myc [RegNetwork, TRED, DoRothEA confidence D]

Target: Ncbp1
Identifier: Q56A27
Protein name: Nuclear cap-binding protein subunit 1